Pathway: Cornified envelope formation - Phocoena phocoena (harbor porpoise)
KEGG pathway pphc04382
Organism: Phocoena phocoena (harbor porpoise) (Eukaryotes > Animals > Mammals > Artiodactyla)
The steps and any description are KEGG's general ones. This genome's genes are matched to them by orthology.
Only part of this genome's gene assignments is listed here.
Class: Organismal Systems > Development and regeneration

Interactions and regulation (reference wiring, genes placed by orthology)
* Ultra-long-chain omega-hydroxy fatty acid binds the complex of 136131042 [KRT2] + DSG1/DSG2/DSG3.

Genes
* SPTLC2 (136118629): serine palmitoyltransferase [K00654; EC 2.3.1.50]
* SPTLC1 (136124485): serine palmitoyltransferase [K00654; EC 2.3.1.50]
* SPTLC3 (136135088): serine palmitoyltransferase [K00654; EC 2.3.1.50]
* UGCG (136124638): ceramide glucosyltransferase [K00720; EC 2.4.1.80]
* GBA1 (136127806): glucosylceramidase [K01201; EC 3.2.1.45]
* FURIN (136118912): furin [K01349; EC 3.4.21.75]
* CAPN1 (136126287): calpain-1 [K01367; EC 3.4.22.52]
* PADI2 (136118967): protein-arginine deiminase [K01481; EC 3.5.3.15]
* PADI3 (136119438): protein-arginine deiminase [K01481; EC 3.5.3.15]
* 136138301: protein-arginine deiminase [K01481; EC 3.5.3.15]
* HAL (136130516): histidine ammonia-lyase [K01745; EC 4.3.1.3]
* PPP2R1B (136126384): serine/threonine-protein phosphatase 2A regulatory subunit A [K03456]
* PPP2R1A (136140750): serine/threonine-protein phosphatase 2A regulatory subunit A [K03456]
* PPP2R2B (136121497): serine/threonine-protein phosphatase 2A regulatory subunit B [K04354]
* PPP2R2C (136123302): serine/threonine-protein phosphatase 2A regulatory subunit B [K04354]
* PPP2R2A (136124081): serine/threonine-protein phosphatase 2A regulatory subunit B [K04354]
* PPP2R2D (136136699): serine/threonine-protein phosphatase 2A regulatory subunit B [K04354]
* PPP2CA (136120683): serine/threonine-protein phosphatase 2A catalytic subunit [K04382; EC 3.1.3.16]
* PPP2CB (136141675): serine/threonine-protein phosphatase 2A catalytic subunit [K04382; EC 3.1.3.16]
* KDSR (136133026): 3-dehydrosphinganine reductase [K04708; EC 1.1.1.102]
* TGM3 (136134435): transglutaminase 3 [K05620; EC 2.3.2.13]
* 136118449: transglutaminase 5 [K05622; EC 2.3.2.13]
* ABCA12 (136125318): ATP-binding cassette, subfamily A (ABC1), member 12 [K05646]
* CLDN1 (136121906): claudin [K06087]
* CLDN18 (136122450): claudin [K06087]
* CLDN8 (136122453): claudin [K06087]
* CLDN11 (136122470): claudin [K06087]
* CLDN16 (136122517): claudin [K06087]
* CLDN17 (136122652): claudin [K06087]
* CLDN14 (136122665): claudin [K06087]
* CLDN19 (136126735): claudin [K06087]
* CLDN25 (136127627): claudin [K06087]
* CLDN12 (136128265): claudin [K06087]
* CLDN20 (136132291): claudin [K06087]
* CLDN5 (136132956): claudin [K06087]
* CLDN3 (136134486): claudin [K06087]
* CLDN4 (136134600): claudin [K06087]
* CLDN6 (136134727): claudin [K06087]
* CLDN9 (136134793): claudin [K06087]
* CLDN15 (136134805): claudin [K06087]
* CLDN10 (136137599): claudin [K06087]
* CLDN7 (136138090): claudin [K06087]
* 136141842: claudin [K06087]
* CLDN23 (136141886): claudin [K06087]
* CLDN2 (136142847): claudin [K06087]
* OCLN (136119949): occludin [K06088]
* COL4A4 (136125443): collagen type IV alpha [K06237]
* COL4A3 (136125966): collagen type IV alpha [K06237]
* COL4A1 (136137480): collagen type IV alpha [K06237]
* COL4A2 (136137571): collagen type IV alpha [K06237]
* COL4A6 (136142223): collagen type IV alpha [K06237]
* COL4A5 (136142442): collagen type IV alpha [K06237]
* LAMA3 (136132563): laminin, alpha 3/5 [K06240]
* LAMA5 (136135449): laminin, alpha 3/5 [K06240]
* LAMB3 (136127496): laminin, beta 3 [K06244]
* LAMC2 (136120575): laminin, gamma 2 [K06246]
* ITGA6 (136126007): integrin alpha 6 [K06485]
* ITGB4 (136138647): integrin beta 4 [K06525]
* DSG1 (136133319): desmoglein 1 [K07596]
* DSG2 (136132555): desmoglein 2 [K07597]
* DSG3 (136132479): desmoglein 3 [K07598]
* 136132556: desmocollin 1 [K07600]
* COL17A1 (136135898): collagen type XVII alpha [K07603]
* 136138736: keratin, type I cytoskeletal 12-like [K07604]
* 136131042: keratin, type II cytoskeletal 5 [K07605]
* ST14 (136126712): suppressor of tumorigenicity protein 14 [K08670; EC 3.4.21.109]
* EPHX2 (136124604): soluble epoxide hydrolase / lipid-phosphate phosphatase [K08726; EC 3.3.2.10, 3.1.3.76]
* SLC27A1 (136121192): solute carrier family 27 (fatty acid transporter), member 1/4 [K08745; EC 6.2.1.-]
* SLC27A4 (136124069): solute carrier family 27 (fatty acid transporter), member 1/4 [K08745; EC 6.2.1.-]
* JUP (136138943): junction plakoglobin [K10056]
* ELOVL1 (136120597): elongation of very long chain fatty acids protein 1 [K10247; EC 2.3.1.199]
* ELOVL4 (136132174): elongation of very long chain fatty acids protein 4 [K10249; EC 2.3.1.199]
* DSP (136128755): desmoplakin [K10381]
* DST (136129995): dystonin [K10382]
* EVPL (136138128): envoplakin [K10383]
* PPL (136135314): periplakin [K10386]
* 136137009: plectin [K10388]
* PPP2R3C (136118073): serine/threonine-protein phosphatase 2A regulatory subunit B'' [K11583]
* PPP2R3A (136122235): serine/threonine-protein phosphatase 2A regulatory subunit B'' [K11583]
* PPP2R3B (136142734): serine/threonine-protein phosphatase 2A regulatory subunit B'' [K11583]
* PPP2R5E (136118292): serine/threonine-protein phosphatase 2A regulatory subunit B' [K11584]
* PPP2R5C (136118679): serine/threonine-protein phosphatase 2A regulatory subunit B' [K11584]
* PPP2R5B (136127254): serine/threonine-protein phosphatase 2A regulatory subunit B' [K11584]
* PPP2R5D (136128721): serine/threonine-protein phosphatase 2A regulatory subunit B' [K11584]
* PPP2R5A (136133715): serine/threonine-protein phosphatase 2A regulatory subunit B' [K11584]
* PKP2 (136130561): plakophilin 2 [K12642]
* ABHD5 (136128753): abhydrolase domain-containing protein 5 [K13699; EC 2.3.1.51]
* COL7A1 (136129555): collagen type VII alpha [K16628]
* GBA2 (136124847): non-lysosomal glucosylceramidase [K17108; EC 3.2.1.45]
* S100A10 (136135176): protein S100-A10 [K17274]
* CYP4F22 (136120364): (RefSeq) ultra-long-chain fatty acid omega-hydroxylase [K17731; EC 1.14.14.177]
* ALOXE3 (136138956): hydroperoxy icosatetraenoate dehydratase/isomerase [K18684; EC 4.2.1.152, 5.4.4.7]
* S100A8 (136133912): protein S100-A8 [K21127]
* 136136681: protein S100-A9 [K21128]
* EPHX3 (136121387): epoxide hydrolase 3 [K22368; EC 3.3.2.10]
* S100A2 (136135431): protein S100-A2 [K23759]
* 136133474: protein S100-A6 [K23764]
* S100A11 (136131618): protein S100-A11/13 [K23765]
* S100A13 (136134731): protein S100-A11/13 [K23765]
* S100A12 (136137461): protein S100-A12 [K23766]
* S100A16 (136137456): protein S100-A16 [K23768]
* SDR9C7 (136130376): short-chain dehydrogenase/reductase family 9C member 7 [K24425; EC 1.1.1.-]
* ASPRV1 (136134142): retroviral-like aspartic protease 1 [K24552; EC 3.4.23.-]
* CERS3 (136118510): very-long-chain ceramide synthase / ultra-long-chain ceramide synthase [K24622; EC 2.3.1.297, 2.3.1.298]
* 136128436: small proline-rich protein [K28331]
* SPRR4 (136128451): small proline-rich protein [K28331]
* 136136828: late cornified envelope protein [K28332]
* KAZN (136121370): kazrin [K28344]
* PKP3 (136126678): plakophilin 3 [K28841]
